Prephenate biosynthesis in Clostridium combesii

Class: Metabolic intermediate biosynthesis. Proteins placed by automatic annotation (unreviewed entries).

Sub-pathway: prephenate from chorismate
Step 1 of 1: chorismate mutase (EC 5.4.99.5). Genes: aroH (CS538_04155, A0A2G7HKN6)
  chorismate = prephenate [RHEA:13897]
